A KEGG organism pathway
Organism: Phyllobacterium meliloti (Prokaryotes > Bacteria > Alphaproteobacteria > Phyllobacterium)
Genes are placed on KEGG's reference pathway by orthology. The organism may not use every step.
Only part of this genome's gene assignments is listed here.

Reaction sequence 1
Step 1: beta-D-Glucose 6-phosphate => D-Glucono-1,5-lactone 6-phosphate. beta-D-Glucose 6-phosphate + NADP+ <=> D-Glucono-1,5-lactone 6-phosphate + NADPH + H+ (R02736, EC 1.1.1.363, 1.1.1.49). Catalysed by glucose-6-phosphate 1-dehydrogenase: zwf (LLE53_011630), zwf (LLE53_023260). Alternatively: beta-D-Glucose 6-phosphate + NAD+ <=> D-Glucono-1,5-lactone 6-phosphate + NADH + H+ (R10907, EC 1.1.1.363). Catalysed by glucose-6-phosphate 1-dehydrogenase: zwf.
Step 2: D-Glucono-1,5-lactone 6-phosphate => 6-Phospho-D-gluconate. D-Glucono-1,5-lactone 6-phosphate + H2O <=> 6-Phospho-D-gluconate (R02035, EC 3.1.1.31). Catalysed by 6-phosphogluconolactonase: pgl (LLE53_011635).
Step 3: 6-Phospho-D-gluconate => D-Ribulose 5-phosphate. 6-Phospho-D-gluconate + NADP+ <=> D-Ribulose 5-phosphate + CO2 + NADPH + H+ (R01528, EC 1.1.1.44). Catalysed by 6-phosphogluconate dehydrogenase: gndA (LLE53_000410), gnd (LLE53_010240). Alternatively: 6-Phospho-D-gluconate + NAD+ <=> D-Ribulose 5-phosphate + CO2 + NADH + H+ (R10221, EC 1.1.1.343). Catalysed by 6-phosphogluconate dehydrogenase: gndA, gnd.

Reaction sequence 2 (genes listed for only part of it)
Step 1: D-Fructose 6-phosphate + D-Glyceraldehyde 3-phosphate <=> D-Erythrose 4-phosphate + D-Xylulose 5-phosphate (R01067, EC 2.2.1.1). Catalysed by transketolase: tkt (LLE53_016790), tkt (LLE53_018620).
Step 2: D-Erythrose 4-phosphate + D-Fructose 6-phosphate <=> Sedoheptulose 7-phosphate + D-Glyceraldehyde 3-phosphate. Sedoheptulose 7-phosphate + D-Glyceraldehyde 3-phosphate <=> D-Erythrose 4-phosphate + D-Fructose 6-phosphate (R08575, EC 2.2.1.2). Catalysed by transaldolase: fsa (LLE53_016160).
Step 3: Sedoheptulose 7-phosphate + D-Glyceraldehyde 3-phosphate <=> D-Ribose 5-phosphate + D-Xylulose 5-phosphate (R01641, EC 2.2.1.1). Catalysed by transketolase: tkt.
Step 4: D-Xylulose 5-phosphate <=> D-Ribulose 5-phosphate. Reaction R01529.
Step 5: D-Ribulose 5-phosphate <=> D-Ribose 5-phosphate. D-Ribose 5-phosphate <=> D-Ribulose 5-phosphate (R01056, EC 5.3.1.6). Catalysed by ribose 5-phosphate isomerase A: rpiA (LLE53_003330).

Reaction sequence 3 (genes listed for only part of it)
Step 1: beta-D-Glucose 6-phosphate => D-Glucono-1,5-lactone 6-phosphate. Reaction R02736 (zwf), as in step 1 of reaction sequence 1. Alternatively: Reaction R10907 (zwf), as in step 1 of reaction sequence 1.
Step 2: D-Glucono-1,5-lactone 6-phosphate => 6-Phospho-D-gluconate. Reaction R02035 (pgl), as in step 2 of reaction sequence 1.
Step 3: 6-Phospho-D-gluconate => D-Ribulose 5-phosphate. Reaction R01528 (gndA, gnd), as in step 3 of reaction sequence 1. Alternatively: Reaction R10221 (gndA, gnd), as in step 3 of reaction sequence 1.
Step 4: D-Ribulose 5-phosphate <=> D-Xylulose 5-phosphate. Reaction R01529.
Step 5: From the product of step 3: D-Ribulose 5-phosphate <=> D-Ribose 5-phosphate. Reaction R01056 (rpiA), as in step 5 of reaction sequence 2.
Step 6: D-Ribose 5-phosphate + D-Xylulose 5-phosphate <=> Sedoheptulose 7-phosphate + D-Glyceraldehyde 3-phosphate. Reaction R01641 (tkt), as in step 3 of reaction sequence 2.
Step 7: Sedoheptulose 7-phosphate + D-Glyceraldehyde 3-phosphate <=> D-Erythrose 4-phosphate + D-Fructose 6-phosphate. Reaction R08575 (fsa), as in step 2 of reaction sequence 2.
Step 8: D-Erythrose 4-phosphate + D-Xylulose 5-phosphate <=> D-Fructose 6-phosphate + D-Glyceraldehyde 3-phosphate. Reaction R01067 (tkt), as in step 1 of reaction sequence 2.
Step 9: D-Fructose 6-phosphate <=> alpha-D-Glucose 6-phosphate. alpha-D-Glucose 6-phosphate <=> D-Fructose 6-phosphate (R13199, EC 5.3.1.9). Catalysed by glucose-6-phosphate isomerase: pgi (LLE53_014430).
Step 10: alpha-D-Glucose 6-phosphate <=> beta-D-Glucose 6-phosphate (R02739, EC 5.3.1.9). Catalysed by glucose-6-phosphate isomerase: pgi.

Further reactions
* D-Fructose 1,6-bisphosphate <=> D-Glyceraldehyde 3-phosphate. D-Fructose 1,6-bisphosphate <=> Glycerone phosphate + D-Glyceraldehyde 3-phosphate (R01068, EC 4.1.2.13). Catalysed by fructose-bisphosphate aldolase, class I: LLE53_016805; fructose-bisphosphate aldolase, class II: fba (LLE53_018615).
* 6-Phospho-D-gluconate => 2-Dehydro-3-deoxy-6-phospho-D-gluconate. 6-Phospho-D-gluconate <=> 2-Dehydro-3-deoxy-6-phospho-D-gluconate + H2O (R02036, EC 4.2.1.12). Catalysed by phosphogluconate dehydratase: edd (LLE53_011640).
* D-Fructose 1,6-bisphosphate => D-Fructose 6-phosphate. D-Fructose 1,6-bisphosphate + H2O <=> D-Fructose 6-phosphate + Orthophosphate (R00762, EC 3.1.3.11). Catalysed by fructose-1,6-bisphosphatase I: LLE53_018630; fructose-1,6-bisphosphatase II / sedoheptulose-1,7-bisphosphatase: glpX (LLE53_005080).
* alpha-D-Glucose 6-phosphate <=> beta-D-Fructose 6-phosphate (R02740, EC 5.3.1.9). Catalysed by glucose-6-phosphate isomerase: pgi.
* alpha-D-Ribose 1-phosphate <=> D-Ribose 5-phosphate (R01057, EC 5.4.2.2). Catalysed by phosphoglucomutase: LLE53_013310.
* 2-Deoxy-D-ribose 5-phosphate <=> D-Glyceraldehyde 3-phosphate. 2-Deoxy-D-ribose 5-phosphate <=> D-Glyceraldehyde 3-phosphate + Acetaldehyde (R01066, EC 4.1.2.4). Catalysed by deoxyribose-phosphate aldolase: deoC (LLE53_019140).
* Deoxyribose <=> 2-Deoxy-D-ribose 5-phosphate. 2-Deoxy-D-ribose 5-phosphate + ADP <=> Deoxyribose + ATP (R02750, EC 2.7.1.229). Catalysed by deoxyribokinase: rbsK (LLE53_010100).
* D-Ribose 1,5-bisphosphate => 5-Phospho-alpha-D-ribose 1-diphosphate. D-Ribose 1,5-bisphosphate + ATP <=> 5-Phospho-alpha-D-ribose 1-diphosphate + ADP (R06836, EC 2.7.4.23). Catalysed by ribose 1,5-bisphosphokinase: phnN (LLE53_003145).

This pathway is Pentose phosphate pathway - Phyllobacterium meliloti.
KEGG pathway pmel00030
Class: Metabolism > Carbohydrate metabolism

Modules complete in this genome
* Pentose phosphate pathway, oxidative phase, glucose-6P => ribulose-5P (M00006)
* Pentose phosphate pathway, non-oxidative phase, fructose-6P => ribose-5P (M00007)
* Entner-Doudoroff pathway, glucose-6P => glyceraldehyde-3P + pyruvate (M00008)
